Organism: Perkinsus chesapeaki. Proteins placed by automatic annotation (unreviewed entries).

Sub-pathway: L-kynurenine from L-tryptophan
Step 1 of 2: tryptophan 2,3-dioxygenase (EC 1.13.11.11). Genes: TDO2 (FOL47_006335, A0A7J6LU04)
  L-tryptophan + O2 = N-formyl-L-kynurenine [RHEA:24536]

Pathway: L-tryptophan degradation via kynurenine pathway (amino-acid degradation) in Perkinsus chesapeaki.
